Threonine degradation

Organism: Juglans regia
Source: Plant Reactome R-JRE-1119271; GO: L-threonine catabolic process (GO:0006567)

Inferred computationally, by protein orthology, from the curated rice pathway; names of forms and residue numbers follow that pathway's proteins.

Parent pathway: Amino acid catabolism

Steps (the source gives no order):

Step 1: Methylglyoxal formation from amino acetone
aminoacetone [cytosol] + H2O + O2 [cytosol] -> NH3 [cytosol] + H2O2 [cytosol] + MGXL [cytosol]
Catalysed by: LOC109005850 [cytosol], primary methylamine oxidase activity (EC 1.4.3.21)
Where:
  MGXL = methylglyoxal

Step 2: Threonine to glycine formation
L-Thr -> Gly + CH3CHO
Location: cytosol
Catalysed by: Homologues of Threonine aldolase, L-allo-threonine aldolase activity (EC 4.1.2.49)
Where:
  L-Thr = L-threonine zwitterion
  Gly = glycine zwitterion
  CH3CHO = acetaldehyde
  Homologues of Threonine aldolase = any of Jr_Scaffold_644_00010, Jr_Scaffold_682_00020, Jr11_10200, Jr_Scaffold_682_00030, Jr_Scaffold_682_00010

Members (6): Jr11_10200, Jr_Scaffold_644_00010, Jr_Scaffold_682_00010, Jr_Scaffold_682_00020, Jr_Scaffold_682_00030, LOC109005850